Organism: Psychrobacillus lasiicapitis. Proteins placed by automatic annotation (unreviewed entries).

Sub-pathway: adenosylcobalamin from cob(II)yrinate a,c-diamide
Step 2 of 7: corrinoid adenosyltransferase (EC 2.5.1.17). Genes: FG382_05810 (A0A544TC43)
  2 cob(II)alamin + reduced [electron-transfer flavoprotein] + 2 ATP = 2 adenosylcob(III)alamin + 2 triphosphate + oxidized [electron-transfer flavoprotein] + 3 H(+) [RHEA:28671]
  2 cob(II)yrinate a,c diamide + reduced [electron-transfer flavoprotein] + 2 ATP = 2 adenosylcob(III)yrinate a,c-diamide + 2 triphosphate + oxidized [electron-transfer flavoprotein] + 3 H(+) [RHEA:11528]
Step 5 of 7: adenosylcobinamide-phosphate guanylyltransferase (EC 2.7.7.62); adenosylcobinamide kinase (EC 2.7.1.156). Genes: FG382_05835 (A0A544TC55)
  adenosylcob(III)inamide phosphate + GTP + H(+) = adenosylcob(III)inamide-GDP + diphosphate [RHEA:22712]
  adenosylcob(III)inamide + ATP = adenosylcob(III)inamide phosphate + ADP + H(+) [RHEA:15769]
  adenosylcob(III)inamide + GTP = adenosylcob(III)inamide phosphate + GDP + H(+) [RHEA:15765]
Step 7 of 7: adenosylcobinamide-GDP ribazoletransferase (EC 2.7.8.26). Genes: cobS (FG382_05825, A0A544TC02)
  alpha-ribazole + adenosylcob(III)inamide-GDP = adenosylcob(III)alamin + GMP + H(+) [RHEA:16049]
  alpha-ribazole 5'-phosphate + adenosylcob(III)inamide-GDP = adenosylcob(III)alamin 5'-phosphate + GMP + H(+) [RHEA:23560]

Not placed at a step:
Other members. Genes: cobQ (FG382_05830, A0A544TBZ1), FG382_05815 (A0A544TBZ8), cobD (FG382_05845, A0A544TC28)

Pathway: adenosylcobalamin biosynthesis (cofactor biosynthesis) in Psychrobacillus lasiicapitis.
